676778854 targets
Sisymbrium irio, PlantRegMap

Method: promoter motif matches that lie in conserved elements or pass the FunTFBS conservation filter

Targets with a functional binding site (FunTFBS) (15):
676708478, 676710016, 676710844, 676716526, 676721130, 676725944, 676735776, 676742348, 676744262, 676761362, 676768294, 676771692, 676772022, 676781336, 676784518

Targets with a motif in a conserved element (48):
676709528, 676710020, 676710022, 676712682, 676713916, 676716568, 676717788, 676720708, 676722186, 676722206, 676723036, 676724562, 676725592, 676726056, 676730956, 676734608, 676738020, 676739252, 676739600, 676743818, 676744318, 676744494, 676748084, 676754822, 676755884,
676758314, 676759114, 676762530, 676764340, 676765352, 676765466, 676767492, 676774286, 676777790, 676780310, 676781424, 676784456, 676784678, 676785574, 676786078, 676788878, 676789318, 676789760, 676791402, 676791444, 676791446, 676791986, 676792760
